Organism: Acidianus brierleyi. Proteins placed by automatic annotation (unreviewed entries).

Sub-pathway: UDP from UMP (UMPK route)
Step 1 of 1: UMP kinase (EC 2.7.4.22). Genes: pyrH (DFR85_10955, A0A2U9IG74)
  UMP + ATP = UDP + ADP [RHEA:24400]

Sub-pathway: CTP from UDP
Step 2 of 2: CTP synthase (glutamine hydrolyzing) (EC 6.3.4.2). Genes: pyrG (DFR85_06825, A0A2U9IEI3)
  UTP + L-glutamine + ATP + H2O = CTP + L-glutamate + ADP + phosphate + 2 H(+) [RHEA:26426]
  UTP + NH4(+) + ATP = CTP + ADP + phosphate + 2 H(+) [RHEA:16597]
  L-glutamine + H2O = L-glutamate + NH4(+) [RHEA:15889]

Pathway: CTP biosynthesis via de novo pathway (pyrimidine metabolism) in Acidianus brierleyi.
